Organism: Homo sapiens

Predicted complexes listed under this subunit:
- [this subunit], ITM2B [hu.MAP3]
- ROMO1, [this subunit], VSIG1 [hu.MAP3]

Subunit: DEPDC1